# Fanconi anemia pathway - Acinonyx jubatus (cheetah)
KEGG pathway aju03460
Organism: Acinonyx jubatus (cheetah) (Eukaryotes > Animals > Mammals > Carnivora)
Derived from the reference map by orthology, which does not show that the pathway is active here.
Class: Genetic Information Processing > Replication and repair

[Interactions and regulation (reference wiring, genes placed by orthology)]
The complex of ATRIP + ATR phosphorylates FANCM, FANCA, FANCG and FANCI.
FANCM binds FAAP24 and CENPS/CENPX.
FAAP24 binds TELO2.
TELO2 activates ATR.
ATR phosphorylates BRCA1.
The complex of USP1 + WDR48 inhibits FANCL.
The complex of FANCM + FANCG + FANCL + FAAP100 + FANCA + FANCB + UBE2T + CENPS/CENPX + FANCC + FAAP24 + HES1 + FANCE + FANCF ubiquitinates FANCI and FANCD2.
FANCD2 activates BRCA2 and FAN1.
BRCA2 activates RAD51.
FAN1 activates the complex of MLH1 + PMS2.
The complex of BLM + RMI1 + RMI2 + TOP3A/TOP3B binds FANCM and RPA1/RPA2/RPA3.
BRIP1 binds the complex of PALB2 + BRCA2.
BRIP1 activates the complex of MLH1 + PMS2.
The complex of PALB2 + BRCA2 activates RAD51C.

[Genes]
REV3L (106968905): DNA polymerase zeta catalytic subunit isoform X1 [K02350; EC 2.7.7.7]
TOP3A (106981396): DNA topoisomerase 3-alpha isoform X1 [K03165; EC 5.6.2.1]
TOP3B (106989999): DNA topoisomerase 3-beta-1 isoform X3 [K03165; EC 5.6.2.1]
POLH (106974021): DNA polymerase eta [K03509; EC 2.7.7.7]
POLI (106980856): DNA polymerase iota isoform X1 [K03510; EC 2.7.7.7]
POLK (106974834): DNA polymerase kappa isoform X1 [K03511; EC 2.7.7.7]
REV1 (106968755): DNA repair protein REV1 [K03515; EC 2.7.7.-]
RAD51 (106968536): DNA repair protein RAD51 homolog 1 [K04482]
HES1 (106976345): hairy and enhancer of split 1 [K06054]
ATR (106982261): LOW QUALITY PROTEIN: serine/threonine-protein kinase ATR [K06640; EC 2.7.11.1]
RPA1 (106983213): replication factor A1 [K07466]
MLH1 (106982621): DNA mismatch repair protein Mlh1 isoform X1 [K08734]
BRCA2 (106973859): breast cancer type 2 susceptibility protein isoform X1 [K08775]
MUS81 (106971213): crossover junction endonuclease MUS81 [K08991; EC 3.1.22.-]
SLX4 (106978739): structure-specific endonuclease subunit SLX4 isoform X1 [K10484]
BRCA1 (106972629): breast cancer type 1 susceptibility protein isoform X1 [K10605; EC 2.3.2.27]
FANCL (106976757): E3 ubiquitin-protein ligase FANCL isoform X1 [K10606; EC 2.3.2.27]
RPA2 (106977538): replication factor A2 [K10739]
RPA3 (106970017): replication factor A3 [K10740]
ERCC4 (106970569): DNA excision repair protein ERCC-4 [K10848; EC 3.1.-.-]
ERCC1 (106973646): DNA excision repair protein ERCC-1 [K10849]
PMS2 (106982613): DNA mismatch repair protein PMS2 [K10858]
RAD51C (106989948): RAD51-like protein 2 [K10870]
EME1 (106985177): crossover junction endonuclease EME1 isoform X2 [K10882; EC 3.1.22.-]
EME2 (106982758): crossover junction endonuclease EME2 [K10883]
FANCA (106973528): fanconi anemia group A protein [K10888]
FANCB (106974226): fanconi anemia group B protein [K10889]
FANCC (106971481): fanconi anemia group C protein [K10890]
FANCD2 (106972370): fanconi anemia group D2 protein [K10891]
FANCE (106972814): fanconi anemia group E protein [K10892]
FANCF (106978436): fanconi anemia group F protein [K10893]
FANCG (106981312): fanconi anemia group G protein [K10894]
FANCI (106965866): fanconi anemia group I protein [K10895]
FANCM (106975093): fanconi anemia group M protein [K10896]
PALB2 (106970497): partner and localizer of BRCA2 [K10897]
FAAP24 (106975773): fanconi anemia-associated protein [K10898]
BLM (106965887): recQ-like DNA helicase BLM isoform X1 [K10901; EC 5.6.2.4]
ATRIP (106979213): ATR interacting protein [K10905]
RMI1 (106978573): RecQ-mediated genome instability protein 1 [K10990]
FAAP100 (106987390): fanconi anemia core complex 100 kDa subunit [K10993]
TELO2 (106982764): telomere length regulation protein [K11137]
CENPS (106984925): centromere protein S [K11511]
USP1 (106975049): ubiquitin carboxyl-terminal hydrolase 1 isoform X1 [K11832; EC 3.4.19.12]
UBE2T (106973525): ubiquitin-conjugating enzyme E2 T [K13960; EC 2.3.2.23]
SLX1A (106966163): structure-specific endonuclease subunit SLX1 [K15078; EC 3.6.1.-]
CENPX (106986333): centromere protein X [K15360]
WDR48 (106966653): WD repeat-containing protein 48 [K15361]
BRIP1 (106972708): LOW QUALITY PROTEIN: Fanconi anemia group J protein [K15362; EC 5.6.2.3]
FAN1 (106983760): fanconi-associated nuclease 1 isoform X1 [K15363; EC 3.1.21.-, 3.1.4.1]
RMI2 (113594854): RecQ-mediated genome instability protein 2 [K15365]
